# ORUFI03G11820 targets (part 4 of 5)

Organism: Oryza rufipogon
Source: PlantRegMap
Method: promoter scan with the factor's binding motif, no further support

Genes with the motif in their promoter, continued:
ORUFI06G24990, ORUFI06G25010, ORUFI06G25040, ORUFI06G25200, ORUFI06G25230, ORUFI06G25240, ORUFI06G25250, ORUFI06G25260, ORUFI06G25450, ORUFI06G25460, ORUFI06G25470, ORUFI06G25600, ORUFI06G25640, ORUFI06G25650, ORUFI06G25670, ORUFI06G25730, ORUFI06G25750, ORUFI06G25800, ORUFI06G25810, ORUFI06G25830, ORUFI06G25860, ORUFI06G25950, ORUFI06G25960, ORUFI06G26000, ORUFI06G26060,
ORUFI06G26070, ORUFI06G26100, ORUFI06G26150, ORUFI06G26170, ORUFI06G26200, ORUFI06G26220, ORUFI06G26280, ORUFI06G26330, ORUFI06G26350, ORUFI06G26550, ORUFI06G26590, ORUFI06G26600, ORUFI06G26620, ORUFI06G26630, ORUFI06G26640, ORUFI06G26650, ORUFI06G26670, ORUFI06G26690, ORUFI06G26700, ORUFI06G26740, ORUFI06G26810, ORUFI06G26840, ORUFI06G26850, ORUFI06G26900, ORUFI06G26960,
ORUFI06G27000, ORUFI06G27050, ORUFI06G27080, ORUFI06G27140, ORUFI06G27200, ORUFI06G27210, ORUFI06G27230, ORUFI06G27250, ORUFI06G27270, ORUFI06G27370, ORUFI06G27410, ORUFI06G27420, ORUFI06G27430, ORUFI06G27450, ORUFI06G27470, ORUFI06G27490, ORUFI06G27500, ORUFI06G27520, ORUFI06G27630, ORUFI06G27680, ORUFI06G27690, ORUFI06G27710, ORUFI06G27720, ORUFI06G27770, ORUFI06G27920,
ORUFI06G27940, ORUFI06G27960, ORUFI06G27980, ORUFI06G28030, ORUFI06G28060, ORUFI06G28070, ORUFI06G28080, ORUFI06G28140, ORUFI06G28160, ORUFI06G28220, ORUFI06G28240, ORUFI06G28250, ORUFI06G28280, ORUFI06G28330, ORUFI06G28360, ORUFI06G28380, ORUFI06G28440, ORUFI06G28520, ORUFI06G28630, ORUFI06G28640, ORUFI06G28690, ORUFI06G28730, ORUFI06G28770, ORUFI06G28790, ORUFI06G28820,
ORUFI06G28840, ORUFI06G28910, ORUFI06G28930, ORUFI06G28940, ORUFI06G28960, ORUFI06G28980, ORUFI06G28990, ORUFI06G29000, ORUFI06G29070, ORUFI06G29120, ORUFI06G29160, ORUFI06G29190, ORUFI06G29220, ORUFI06G29260, ORUFI06G29280, ORUFI06G29320, ORUFI06G29330, ORUFI06G29350, ORUFI06G29390, ORUFI06G29430, ORUFI06G29480, ORUFI06G29500, ORUFI06G29510, ORUFI06G29600, ORUFI06G29680,
ORUFI06G29690, ORUFI06G29730, ORUFI06G29780, ORUFI06G29790, ORUFI06G29800, ORUFI06G29840, ORUFI06G29910, ORUFI06G29940, ORUFI06G29960, ORUFI06G30050, ORUFI06G30080, ORUFI06G30150, ORUFI06G30170, ORUFI06G30210, ORUFI06G30250, ORUFI06G30300, ORUFI07G00030, ORUFI07G00120, ORUFI07G00130, ORUFI07G00140, ORUFI07G00150, ORUFI07G00190, ORUFI07G00260, ORUFI07G00280, ORUFI07G00350,
ORUFI07G00360, ORUFI07G00370, ORUFI07G00450, ORUFI07G00530, ORUFI07G00560, ORUFI07G00630, ORUFI07G00690, ORUFI07G00710, ORUFI07G00750, ORUFI07G00830, ORUFI07G00840, ORUFI07G00920, ORUFI07G00990, ORUFI07G01010, ORUFI07G01060, ORUFI07G01070, ORUFI07G01180, ORUFI07G01250, ORUFI07G01360, ORUFI07G01380, ORUFI07G01400, ORUFI07G01410, ORUFI07G01450, ORUFI07G01480, ORUFI07G01490,
ORUFI07G01550, ORUFI07G01560, ORUFI07G01570, ORUFI07G01580, ORUFI07G01610, ORUFI07G01620, ORUFI07G01640, ORUFI07G01650, ORUFI07G01670, ORUFI07G01760, ORUFI07G01780, ORUFI07G01880, ORUFI07G01990, ORUFI07G02020, ORUFI07G02030, ORUFI07G02070, ORUFI07G02080, ORUFI07G02090, ORUFI07G02100, ORUFI07G02170, ORUFI07G02190, ORUFI07G02200, ORUFI07G02230, ORUFI07G02360, ORUFI07G02400,
ORUFI07G02410, ORUFI07G02500, ORUFI07G02510, ORUFI07G02520, ORUFI07G02580, ORUFI07G02620, ORUFI07G02640, ORUFI07G02750, ORUFI07G02870, ORUFI07G02920, ORUFI07G02940, ORUFI07G02980, ORUFI07G03030, ORUFI07G03040, ORUFI07G03050, ORUFI07G03110, ORUFI07G03120, ORUFI07G03130, ORUFI07G03150, ORUFI07G03160, ORUFI07G03170, ORUFI07G03180, ORUFI07G03200, ORUFI07G03210, ORUFI07G03290,
ORUFI07G03300, ORUFI07G03320, ORUFI07G03330, ORUFI07G03410, ORUFI07G03440, ORUFI07G03480, ORUFI07G03600, ORUFI07G03620, ORUFI07G03700, ORUFI07G03790, ORUFI07G03800, ORUFI07G03840, ORUFI07G03860, ORUFI07G03920, ORUFI07G04020, ORUFI07G04080, ORUFI07G04170, ORUFI07G04210, ORUFI07G04230, ORUFI07G04270, ORUFI07G04360, ORUFI07G04380, ORUFI07G04420, ORUFI07G04430, ORUFI07G04470,
ORUFI07G04490, ORUFI07G04510, ORUFI07G04550, ORUFI07G04650, ORUFI07G04680, ORUFI07G04700, ORUFI07G04710, ORUFI07G04720, ORUFI07G04770, ORUFI07G04790, ORUFI07G04800, ORUFI07G04830, ORUFI07G04850, ORUFI07G04930, ORUFI07G04940, ORUFI07G04970, ORUFI07G04980, ORUFI07G05030, ORUFI07G05050, ORUFI07G05090, ORUFI07G05110, ORUFI07G05120, ORUFI07G05150, ORUFI07G05160, ORUFI07G05170,
ORUFI07G05190, ORUFI07G05330, ORUFI07G05400, ORUFI07G05410, ORUFI07G05650, ORUFI07G05700, ORUFI07G05730, ORUFI07G05810, ORUFI07G05820, ORUFI07G05880, ORUFI07G05920, ORUFI07G05950, ORUFI07G05980, ORUFI07G06050, ORUFI07G06080, ORUFI07G06110, ORUFI07G06120, ORUFI07G06170, ORUFI07G06240, ORUFI07G06250, ORUFI07G06310, ORUFI07G06360, ORUFI07G06370, ORUFI07G06410, ORUFI07G06450,
ORUFI07G06480, ORUFI07G06490, ORUFI07G06500, ORUFI07G06510, ORUFI07G06540, ORUFI07G06550, ORUFI07G06560, ORUFI07G06580, ORUFI07G06590, ORUFI07G06600, ORUFI07G06640, ORUFI07G06700, ORUFI07G06720, ORUFI07G06780, ORUFI07G06790, ORUFI07G06800, ORUFI07G06810, ORUFI07G06820, ORUFI07G06860, ORUFI07G06880, ORUFI07G06900, ORUFI07G06920, ORUFI07G06950, ORUFI07G07100, ORUFI07G07110,
ORUFI07G07130, ORUFI07G07150, ORUFI07G07170, ORUFI07G07180, ORUFI07G07240, ORUFI07G07300, ORUFI07G07390, ORUFI07G07400, ORUFI07G07560, ORUFI07G07580, ORUFI07G07590, ORUFI07G07600, ORUFI07G07620, ORUFI07G07640, ORUFI07G07650, ORUFI07G07690, ORUFI07G07760, ORUFI07G07780, ORUFI07G07800, ORUFI07G07810, ORUFI07G07830, ORUFI07G07840, ORUFI07G07890, ORUFI07G07900, ORUFI07G07940,
ORUFI07G07950, ORUFI07G07960, ORUFI07G07970, ORUFI07G08070, ORUFI07G08080, ORUFI07G08110, ORUFI07G08130, ORUFI07G08250, ORUFI07G08290, ORUFI07G08350, ORUFI07G08360, ORUFI07G08400, ORUFI07G08460, ORUFI07G08470, ORUFI07G08490, ORUFI07G08520, ORUFI07G08530, ORUFI07G08560, ORUFI07G08570, ORUFI07G08600, ORUFI07G08650, ORUFI07G08660, ORUFI07G08700, ORUFI07G08760, ORUFI07G08770,
ORUFI07G08810, ORUFI07G08870, ORUFI07G08880, ORUFI07G08920, ORUFI07G08940, ORUFI07G09010, ORUFI07G09020, ORUFI07G09030, ORUFI07G09040, ORUFI07G09060, ORUFI07G09160, ORUFI07G09170, ORUFI07G09320, ORUFI07G09410, ORUFI07G09430, ORUFI07G09440, ORUFI07G09460, ORUFI07G09470, ORUFI07G09520, ORUFI07G09580, ORUFI07G09700, ORUFI07G09710, ORUFI07G09730, ORUFI07G09750, ORUFI07G09840,
ORUFI07G09970, ORUFI07G10090, ORUFI07G10150, ORUFI07G10160, ORUFI07G10170, ORUFI07G10190, ORUFI07G10200, ORUFI07G10260, ORUFI07G10340, ORUFI07G10360, ORUFI07G10380, ORUFI07G10420, ORUFI07G10440, ORUFI07G10480, ORUFI07G10570, ORUFI07G10590, ORUFI07G10600, ORUFI07G10640, ORUFI07G10670, ORUFI07G10770, ORUFI07G10790, ORUFI07G10800, ORUFI07G10820, ORUFI07G10830, ORUFI07G10890,
ORUFI07G10900, ORUFI07G10910, ORUFI07G11000, ORUFI07G11110, ORUFI07G11200, ORUFI07G11210, ORUFI07G11230, ORUFI07G11250, ORUFI07G11270, ORUFI07G11280, ORUFI07G11290, ORUFI07G11310, ORUFI07G11350, ORUFI07G11390, ORUFI07G11400, ORUFI07G11420, ORUFI07G11440, ORUFI07G11460, ORUFI07G11490, ORUFI07G11540, ORUFI07G11560, ORUFI07G11600, ORUFI07G11620, ORUFI07G11740, ORUFI07G11750,
ORUFI07G11790, ORUFI07G11860, ORUFI07G11940, ORUFI07G12060, ORUFI07G12070, ORUFI07G12170, ORUFI07G12190, ORUFI07G12220, ORUFI07G12230, ORUFI07G12330, ORUFI07G12340, ORUFI07G12370, ORUFI07G12380, ORUFI07G12390, ORUFI07G12410, ORUFI07G12430, ORUFI07G12500, ORUFI07G12670, ORUFI07G12720, ORUFI07G12770, ORUFI07G12910, ORUFI07G13010, ORUFI07G13040, ORUFI07G13070, ORUFI07G13100,
ORUFI07G13130, ORUFI07G13150, ORUFI07G13210, ORUFI07G13230, ORUFI07G13280, ORUFI07G13320, ORUFI07G13350, ORUFI07G13430, ORUFI07G13460, ORUFI07G13490, ORUFI07G13500, ORUFI07G13510, ORUFI07G13560, ORUFI07G13580, ORUFI07G13650, ORUFI07G13670, ORUFI07G13680, ORUFI07G13730, ORUFI07G13810, ORUFI07G13820, ORUFI07G13830, ORUFI07G13850, ORUFI07G13900, ORUFI07G13980, ORUFI07G14010,
ORUFI07G14020, ORUFI07G14040, ORUFI07G14050, ORUFI07G14070, ORUFI07G14080, ORUFI07G14090, ORUFI07G14160, ORUFI07G14250, ORUFI07G14260, ORUFI07G14280, ORUFI07G14320, ORUFI07G14410, ORUFI07G14470, ORUFI07G14530, ORUFI07G14590, ORUFI07G14600, ORUFI07G14650, ORUFI07G14710, ORUFI07G14730, ORUFI07G14830, ORUFI07G14840, ORUFI07G14850, ORUFI07G14870, ORUFI07G14900, ORUFI07G14950,
ORUFI07G15020, ORUFI07G15080, ORUFI07G15100, ORUFI07G15110, ORUFI07G15120, ORUFI07G15140, ORUFI07G15190, ORUFI07G15200, ORUFI07G15210, ORUFI07G15320, ORUFI07G15400, ORUFI07G15410, ORUFI07G15480, ORUFI07G15490, ORUFI07G15510, ORUFI07G15530, ORUFI07G15580, ORUFI07G15600, ORUFI07G15640, ORUFI07G15660, ORUFI07G15720, ORUFI07G15760, ORUFI07G15780, ORUFI07G15800, ORUFI07G15810,
ORUFI07G15880, ORUFI07G16030, ORUFI07G16060, ORUFI07G16130, ORUFI07G16140, ORUFI07G16180, ORUFI07G16200, ORUFI07G16210, ORUFI07G16220, ORUFI07G16260, ORUFI07G16270, ORUFI07G16290, ORUFI07G16310, ORUFI07G16370, ORUFI07G16390, ORUFI07G16520, ORUFI07G16530, ORUFI07G16570, ORUFI07G16580, ORUFI07G16590, ORUFI07G16600, ORUFI07G16610, ORUFI07G16630, ORUFI07G16660, ORUFI07G16710,
ORUFI07G16720, ORUFI07G16730, ORUFI07G16750, ORUFI07G16770, ORUFI07G16850, ORUFI07G16930, ORUFI07G16940, ORUFI07G16960, ORUFI07G17020, ORUFI07G17030, ORUFI07G17130, ORUFI07G17160, ORUFI07G17320, ORUFI07G17370, ORUFI07G17400, ORUFI07G17450, ORUFI07G17500, ORUFI07G17620, ORUFI07G17660, ORUFI07G17670, ORUFI07G17740, ORUFI07G17760, ORUFI07G17770, ORUFI07G17930, ORUFI07G18040,
ORUFI07G18180, ORUFI07G18190, ORUFI07G18200, ORUFI07G18230, ORUFI07G18290, ORUFI07G18300, ORUFI07G18350, ORUFI07G18420, ORUFI07G18450, ORUFI07G18520, ORUFI07G18580, ORUFI07G18600, ORUFI07G18610, ORUFI07G18630, ORUFI07G18660, ORUFI07G18720, ORUFI07G18820, ORUFI07G18850, ORUFI07G18910, ORUFI07G18960, ORUFI07G18970, ORUFI07G19000, ORUFI07G19030, ORUFI07G19050, ORUFI07G19070,
ORUFI07G19110, ORUFI07G19120, ORUFI07G19160, ORUFI07G19180, ORUFI07G19230, ORUFI07G19240, ORUFI07G19260, ORUFI07G19300, ORUFI07G19320, ORUFI07G19330, ORUFI07G19340, ORUFI07G19380, ORUFI07G19530, ORUFI07G19580, ORUFI07G19600, ORUFI07G19630, ORUFI07G19680, ORUFI07G19700, ORUFI07G19750, ORUFI07G19770, ORUFI07G19800, ORUFI07G19850, ORUFI07G19920, ORUFI07G19930, ORUFI07G19960,
ORUFI07G19970, ORUFI07G19980, ORUFI07G19990, ORUFI07G20010, ORUFI07G20070, ORUFI07G20240, ORUFI07G20250, ORUFI07G20270, ORUFI07G20360, ORUFI07G20380, ORUFI07G20430, ORUFI07G20440, ORUFI07G20540, ORUFI07G20630, ORUFI07G20740, ORUFI07G20760, ORUFI07G20770, ORUFI07G20900, ORUFI07G20910, ORUFI07G21000, ORUFI07G21010, ORUFI07G21090, ORUFI07G21160, ORUFI07G21210, ORUFI07G21220,
ORUFI07G21230, ORUFI07G21280, ORUFI07G21300, ORUFI07G21320, ORUFI07G21400, ORUFI07G21470, ORUFI07G21530, ORUFI07G21630, ORUFI07G21660, ORUFI07G21680, ORUFI07G21710, ORUFI07G21810, ORUFI07G21890, ORUFI07G21900, ORUFI07G21930, ORUFI07G22060, ORUFI07G22090, ORUFI07G22120, ORUFI07G22140, ORUFI07G22150, ORUFI07G22200, ORUFI07G22260, ORUFI07G22280, ORUFI07G22310, ORUFI07G22320,
ORUFI07G22370, ORUFI07G22440, ORUFI07G22480, ORUFI07G22490, ORUFI07G22530, ORUFI07G22570, ORUFI07G22610, ORUFI07G22630, ORUFI07G22640, ORUFI07G22650, ORUFI07G22700, ORUFI07G22720, ORUFI07G22740, ORUFI07G22760, ORUFI07G22850, ORUFI07G22890, ORUFI07G22900, ORUFI07G22930, ORUFI07G22960, ORUFI07G22980, ORUFI07G23070, ORUFI07G23170, ORUFI07G23180, ORUFI07G23190, ORUFI07G23200,
ORUFI07G23250, ORUFI07G23280, ORUFI07G23310, ORUFI07G23320, ORUFI07G23360, ORUFI07G23370, ORUFI07G23380, ORUFI07G23480, ORUFI07G23510, ORUFI07G23560, ORUFI07G23600, ORUFI07G23660, ORUFI07G23700, ORUFI07G23710, ORUFI07G23740, ORUFI07G23750, ORUFI07G23760, ORUFI07G23790, ORUFI07G23830, ORUFI07G23840, ORUFI07G23870, ORUFI07G23890, ORUFI07G23900, ORUFI07G23910, ORUFI07G23920,
ORUFI07G23950, ORUFI07G23980, ORUFI07G24010, ORUFI07G24050, ORUFI07G24100, ORUFI07G24110, ORUFI07G24120, ORUFI07G24140, ORUFI07G24240, ORUFI07G24390, ORUFI07G24400, ORUFI07G24430, ORUFI07G24470, ORUFI07G24480, ORUFI07G24490, ORUFI07G24560, ORUFI07G24610, ORUFI07G24620, ORUFI07G24650, ORUFI07G24670, ORUFI07G24680, ORUFI07G24760, ORUFI07G24780, ORUFI07G24790, ORUFI07G24840,
ORUFI07G24920, ORUFI07G25020, ORUFI07G25060, ORUFI07G25220, ORUFI07G25260, ORUFI07G25280, ORUFI07G25290, ORUFI07G25320, ORUFI07G25330, ORUFI07G25380, ORUFI07G25390, ORUFI07G25410, ORUFI07G25440, ORUFI07G25460, ORUFI07G25480, ORUFI07G25490, ORUFI07G25500, ORUFI07G25550, ORUFI07G25560, ORUFI07G25710, ORUFI07G25790, ORUFI07G25800, ORUFI07G25870, ORUFI07G25900, ORUFI07G25930,
ORUFI07G25940, ORUFI07G25960, ORUFI07G25970, ORUFI07G25990, ORUFI07G26000, ORUFI07G26010, ORUFI07G26020, ORUFI07G26090, ORUFI07G26120, ORUFI07G26130, ORUFI07G26150, ORUFI07G26170, ORUFI07G26210, ORUFI07G26220, ORUFI07G26230, ORUFI07G26240, ORUFI07G26310, ORUFI07G26320, ORUFI07G26350, ORUFI07G26400, ORUFI07G26430, ORUFI07G26580, ORUFI07G26600, ORUFI07G26680, ORUFI07G26730,
ORUFI07G26750, ORUFI07G26800, ORUFI07G26840, ORUFI07G26890, ORUFI07G27020, ORUFI07G27070, ORUFI07G27110, ORUFI07G27120, ORUFI07G27210, ORUFI07G27230, ORUFI07G27240, ORUFI07G27250, ORUFI07G27340, ORUFI07G27390, ORUFI07G27410, ORUFI07G27430, ORUFI07G27470, ORUFI07G27480, ORUFI07G27530, ORUFI07G27660, ORUFI07G27680, ORUFI07G27790, ORUFI07G27850, ORUFI07G27950, ORUFI07G27970,
ORUFI07G27990, ORUFI07G28020, ORUFI07G28030, ORUFI07G28060, ORUFI07G28100, ORUFI07G28110, ORUFI07G28120, ORUFI07G28130, ORUFI07G28210, ORUFI07G28230, ORUFI07G28240, ORUFI07G28310, ORUFI07G28440, ORUFI08G00070, ORUFI08G00100, ORUFI08G00110, ORUFI08G00130, ORUFI08G00190, ORUFI08G00240, ORUFI08G00270, ORUFI08G00280, ORUFI08G00320, ORUFI08G00340, ORUFI08G00570, ORUFI08G00590,
ORUFI08G00600, ORUFI08G00630, ORUFI08G00640, ORUFI08G00700, ORUFI08G00760, ORUFI08G00790, ORUFI08G00800, ORUFI08G00820, ORUFI08G00870, ORUFI08G00910, ORUFI08G00920, ORUFI08G00960, ORUFI08G01000, ORUFI08G01050, ORUFI08G01120, ORUFI08G01140, ORUFI08G01190, ORUFI08G01200, ORUFI08G01210, ORUFI08G01260, ORUFI08G01270, ORUFI08G01340, ORUFI08G01350, ORUFI08G01390, ORUFI08G01410,
ORUFI08G01420, ORUFI08G01470, ORUFI08G01480, ORUFI08G01610, ORUFI08G01630, ORUFI08G01670, ORUFI08G01750, ORUFI08G01910, ORUFI08G01980, ORUFI08G01990, ORUFI08G02020, ORUFI08G02080, ORUFI08G02110, ORUFI08G02260, ORUFI08G02310, ORUFI08G02430, ORUFI08G02510, ORUFI08G02610, ORUFI08G02650, ORUFI08G02700, ORUFI08G02710, ORUFI08G02810, ORUFI08G02880, ORUFI08G02890, ORUFI08G02930,
ORUFI08G02980, ORUFI08G02990, ORUFI08G03030, ORUFI08G03090, ORUFI08G03110, ORUFI08G03120, ORUFI08G03140, ORUFI08G03200, ORUFI08G03290, ORUFI08G03360, ORUFI08G03370, ORUFI08G03400, ORUFI08G03480, ORUFI08G03490, ORUFI08G03540, ORUFI08G03550, ORUFI08G03590, ORUFI08G03600, ORUFI08G03630, ORUFI08G03650, ORUFI08G03680, ORUFI08G03710, ORUFI08G03730, ORUFI08G03770, ORUFI08G03780,
ORUFI08G03810, ORUFI08G03860, ORUFI08G03900, ORUFI08G03920, ORUFI08G03930, ORUFI08G03940, ORUFI08G03970, ORUFI08G03980, ORUFI08G04030, ORUFI08G04110, ORUFI08G04190, ORUFI08G04210, ORUFI08G04270, ORUFI08G04300, ORUFI08G04340, ORUFI08G04350, ORUFI08G04370, ORUFI08G04380, ORUFI08G04430, ORUFI08G04450, ORUFI08G04460, ORUFI08G04590, ORUFI08G04670, ORUFI08G04680, ORUFI08G04780,
ORUFI08G04820, ORUFI08G04830, ORUFI08G04850, ORUFI08G04920, ORUFI08G05010, ORUFI08G05160, ORUFI08G05270, ORUFI08G05280, ORUFI08G05310, ORUFI08G05340, ORUFI08G05360, ORUFI08G05370, ORUFI08G05430, ORUFI08G05450, ORUFI08G05470, ORUFI08G05580, ORUFI08G05660, ORUFI08G05680, ORUFI08G05730, ORUFI08G05820, ORUFI08G05840, ORUFI08G05880, ORUFI08G05900, ORUFI08G05990, ORUFI08G06020,
ORUFI08G06080, ORUFI08G06130, ORUFI08G06190, ORUFI08G06270, ORUFI08G06360, ORUFI08G06450, ORUFI08G06470, ORUFI08G06560, ORUFI08G06570, ORUFI08G06590, ORUFI08G06680, ORUFI08G06730, ORUFI08G06740, ORUFI08G06810, ORUFI08G06880, ORUFI08G06900, ORUFI08G06980, ORUFI08G07010, ORUFI08G07020, ORUFI08G07060, ORUFI08G07160, ORUFI08G07280, ORUFI08G07350, ORUFI08G07390, ORUFI08G07490,
ORUFI08G07550, ORUFI08G07560, ORUFI08G07600, ORUFI08G07620, ORUFI08G07650, ORUFI08G07660, ORUFI08G07810, ORUFI08G07940, ORUFI08G07980, ORUFI08G08000, ORUFI08G08040, ORUFI08G08080, ORUFI08G08130, ORUFI08G08200, ORUFI08G08230, ORUFI08G08240, ORUFI08G08330, ORUFI08G08370, ORUFI08G08390, ORUFI08G08430, ORUFI08G08460, ORUFI08G08530, ORUFI08G08560, ORUFI08G08600, ORUFI08G08660,
ORUFI08G08740, ORUFI08G08750, ORUFI08G08770, ORUFI08G08880, ORUFI08G08900, ORUFI08G08910, ORUFI08G08920, ORUFI08G08930, ORUFI08G09080, ORUFI08G09100, ORUFI08G09180, ORUFI08G09190, ORUFI08G09250, ORUFI08G09330, ORUFI08G09430, ORUFI08G09440, ORUFI08G09530, ORUFI08G09540, ORUFI08G09570, ORUFI08G09580, ORUFI08G09610, ORUFI08G09620, ORUFI08G09670, ORUFI08G09700, ORUFI08G09710,
ORUFI08G09740, ORUFI08G09770, ORUFI08G09790, ORUFI08G09810, ORUFI08G09860, ORUFI08G09870, ORUFI08G09900, ORUFI08G09920, ORUFI08G09930, ORUFI08G10000, ORUFI08G10010, ORUFI08G10030, ORUFI08G10100, ORUFI08G10110, ORUFI08G10120, ORUFI08G10170, ORUFI08G10180, ORUFI08G10190, ORUFI08G10220, ORUFI08G10290, ORUFI08G10300, ORUFI08G10310, ORUFI08G10320, ORUFI08G10350, ORUFI08G10370,
ORUFI08G10440, ORUFI08G10520, ORUFI08G10550, ORUFI08G10560, ORUFI08G10660, ORUFI08G10760, ORUFI08G10780, ORUFI08G10790, ORUFI08G10930, ORUFI08G11040, ORUFI08G11050, ORUFI08G11060, ORUFI08G11080, ORUFI08G11140, ORUFI08G11150, ORUFI08G11290, ORUFI08G11360, ORUFI08G11380, ORUFI08G11390, ORUFI08G11540, ORUFI08G11550, ORUFI08G11610, ORUFI08G11620, ORUFI08G11640, ORUFI08G11660,
ORUFI08G11690, ORUFI08G11840, ORUFI08G11850, ORUFI08G11860, ORUFI08G11880, ORUFI08G11910, ORUFI08G11930, ORUFI08G11980, ORUFI08G12010, ORUFI08G12040, ORUFI08G12050, ORUFI08G12060, ORUFI08G12260, ORUFI08G12280, ORUFI08G12310, ORUFI08G12410, ORUFI08G12500, ORUFI08G12590, ORUFI08G12600, ORUFI08G12610, ORUFI08G12630, ORUFI08G12690, ORUFI08G12740, ORUFI08G12770, ORUFI08G12850,
ORUFI08G12940, ORUFI08G12980, ORUFI08G13020, ORUFI08G13050, ORUFI08G13110, ORUFI08G13290, ORUFI08G13610, ORUFI08G13690, ORUFI08G13710, ORUFI08G13730, ORUFI08G13790, ORUFI08G13900, ORUFI08G13910, ORUFI08G13920, ORUFI08G13980, ORUFI08G14040, ORUFI08G14060, ORUFI08G14250, ORUFI08G14270, ORUFI08G14440, ORUFI08G14500, ORUFI08G14530, ORUFI08G14560, ORUFI08G14580, ORUFI08G14600,
ORUFI08G14660, ORUFI08G14700, ORUFI08G14720, ORUFI08G14750, ORUFI08G14760, ORUFI08G14800, ORUFI08G14900, ORUFI08G14930, ORUFI08G15000, ORUFI08G15030, ORUFI08G15070, ORUFI08G15150, ORUFI08G15160, ORUFI08G15190, ORUFI08G15200, ORUFI08G15230, ORUFI08G15240, ORUFI08G15260, ORUFI08G15280, ORUFI08G15300, ORUFI08G15350, ORUFI08G15360, ORUFI08G15380, ORUFI08G15460, ORUFI08G15480,
ORUFI08G15490, ORUFI08G15530, ORUFI08G15550, ORUFI08G15560, ORUFI08G15610, ORUFI08G15640, ORUFI08G15760, ORUFI08G15770, ORUFI08G15800, ORUFI08G15810, ORUFI08G15840, ORUFI08G15850, ORUFI08G15860, ORUFI08G15920, ORUFI08G15930, ORUFI08G15950, ORUFI08G16060, ORUFI08G16120, ORUFI08G16380, ORUFI08G16450, ORUFI08G16490, ORUFI08G16520, ORUFI08G16540, ORUFI08G16550, ORUFI08G16590,
ORUFI08G16620, ORUFI08G16630, ORUFI08G16640, ORUFI08G16660, ORUFI08G16670, ORUFI08G16690, ORUFI08G16710, ORUFI08G16730, ORUFI08G16740, ORUFI08G16750, ORUFI08G16830, ORUFI08G16870, ORUFI08G16880, ORUFI08G16960, ORUFI08G17070, ORUFI08G17160, ORUFI08G17170, ORUFI08G17190, ORUFI08G17200, ORUFI08G17230, ORUFI08G17260, ORUFI08G17270, ORUFI08G17280, ORUFI08G17300, ORUFI08G17310,
ORUFI08G17330, ORUFI08G17340, ORUFI08G17350, ORUFI08G17360, ORUFI08G17460, ORUFI08G17490, ORUFI08G17500, ORUFI08G17520, ORUFI08G17550, ORUFI08G17630, ORUFI08G17650, ORUFI08G17670, ORUFI08G17680, ORUFI08G17690, ORUFI08G17710, ORUFI08G17730, ORUFI08G17740, ORUFI08G17770, ORUFI08G17780, ORUFI08G17790, ORUFI08G17810, ORUFI08G17830, ORUFI08G17850, ORUFI08G17900, ORUFI08G17930,
ORUFI08G17960, ORUFI08G17970, ORUFI08G18020, ORUFI08G18060, ORUFI08G18070, ORUFI08G18100, ORUFI08G18180, ORUFI08G18420, ORUFI08G18440, ORUFI08G18580, ORUFI08G18600, ORUFI08G18700, ORUFI08G18710, ORUFI08G18730, ORUFI08G18770, ORUFI08G18780, ORUFI08G18830, ORUFI08G18850, ORUFI08G18880, ORUFI08G18890, ORUFI08G18900, ORUFI08G18970, ORUFI08G19050, ORUFI08G19100, ORUFI08G19160,
ORUFI08G19170, ORUFI08G19200, ORUFI08G19220, ORUFI08G19260, ORUFI08G19270, ORUFI08G19280, ORUFI08G19290, ORUFI08G19300, ORUFI08G19350, ORUFI08G19380, ORUFI08G19390, ORUFI08G19440, ORUFI08G19520, ORUFI08G19530, ORUFI08G19540, ORUFI08G19580, ORUFI08G19590, ORUFI08G19630, ORUFI08G19670, ORUFI08G19700, ORUFI08G19710, ORUFI08G19770, ORUFI08G19820, ORUFI08G19830, ORUFI08G19840,
ORUFI08G19850, ORUFI08G19860, ORUFI08G19870, ORUFI08G19900, ORUFI08G19920, ORUFI08G19960, ORUFI08G19980, ORUFI08G20000, ORUFI08G20010, ORUFI08G20070, ORUFI08G20100, ORUFI08G20120, ORUFI08G20130, ORUFI08G20140, ORUFI08G20160, ORUFI08G20190, ORUFI08G20220, ORUFI08G20260, ORUFI08G20280, ORUFI08G20290, ORUFI08G20320, ORUFI08G20360, ORUFI08G20370, ORUFI08G20530, ORUFI08G20560,
ORUFI08G20610, ORUFI08G20670, ORUFI08G20680, ORUFI08G20690, ORUFI08G20740, ORUFI08G20750, ORUFI08G20770, ORUFI08G20860, ORUFI08G20880, ORUFI08G20930, ORUFI08G20940, ORUFI08G21040, ORUFI08G21050, ORUFI08G21080, ORUFI08G21110, ORUFI08G21210, ORUFI08G21240, ORUFI08G21310, ORUFI08G21320, ORUFI08G21430, ORUFI08G21440, ORUFI08G21460, ORUFI08G21510, ORUFI08G21560, ORUFI08G21620,
ORUFI08G21670, ORUFI08G21680, ORUFI08G21690, ORUFI08G21740, ORUFI08G21860, ORUFI08G21960, ORUFI08G22020, ORUFI08G22070, ORUFI08G22110, ORUFI08G22170, ORUFI08G22210, ORUFI08G22220, ORUFI08G22250, ORUFI08G22340, ORUFI08G22350, ORUFI08G22390, ORUFI08G22430, ORUFI08G22440, ORUFI08G22470, ORUFI08G22480, ORUFI08G22500, ORUFI08G22510, ORUFI08G22530, ORUFI08G22540, ORUFI08G22550,
ORUFI08G22580, ORUFI08G22610, ORUFI08G22620, ORUFI08G22630, ORUFI08G22750, ORUFI08G22770, ORUFI08G22890, ORUFI08G22940, ORUFI08G22950, ORUFI08G22970, ORUFI08G22980, ORUFI08G23010, ORUFI08G23070, ORUFI08G23140, ORUFI08G23150, ORUFI08G23160, ORUFI08G23180, ORUFI08G23270, ORUFI08G23280, ORUFI08G23290, ORUFI08G23300, ORUFI08G23350, ORUFI08G23420, ORUFI08G23490, ORUFI08G23510,
ORUFI08G23550, ORUFI08G23620, ORUFI08G23630, ORUFI08G23640, ORUFI08G23670, ORUFI08G23690, ORUFI08G23710, ORUFI08G23720, ORUFI08G23730, ORUFI08G23810, ORUFI08G23830, ORUFI08G23880, ORUFI08G23910, ORUFI08G23940, ORUFI08G23970, ORUFI08G24010, ORUFI08G24060, ORUFI08G24110, ORUFI08G24130, ORUFI08G24160, ORUFI08G24200, ORUFI08G24210, ORUFI08G24220, ORUFI08G24260, ORUFI08G24330,
ORUFI08G24350, ORUFI08G24380, ORUFI08G24390, ORUFI08G24400, ORUFI08G24490, ORUFI08G24520, ORUFI08G24530, ORUFI08G24600, ORUFI08G24630, ORUFI08G24700, ORUFI08G24710, ORUFI08G24720, ORUFI08G24830, ORUFI08G24920, ORUFI08G24940, ORUFI08G24950, ORUFI08G24960, ORUFI08G24980, ORUFI08G25020, ORUFI08G25080, ORUFI08G25170, ORUFI08G25260, ORUFI08G25370, ORUFI08G25400, ORUFI08G25410,
ORUFI08G25440, ORUFI08G25460, ORUFI08G25480, ORUFI08G25490, ORUFI08G25640, ORUFI08G25750, ORUFI08G25780, ORUFI08G25820, ORUFI08G25830, ORUFI08G25840, ORUFI08G25850, ORUFI08G25870, ORUFI08G25930, ORUFI08G25960, ORUFI08G25970, ORUFI08G25990, ORUFI08G26000, ORUFI08G26010, ORUFI08G26070, ORUFI08G26120, ORUFI08G26130, ORUFI08G26220, ORUFI08G26270, ORUFI08G26360, ORUFI08G26400,
ORUFI08G26430, ORUFI08G26460, ORUFI08G26470, ORUFI08G26500, ORUFI08G26510, ORUFI08G26520, ORUFI08G26550, ORUFI09G00010, ORUFI09G00090, ORUFI09G00210, ORUFI09G00290, ORUFI09G00340, ORUFI09G00350, ORUFI09G00380, ORUFI09G00410, ORUFI09G00510, ORUFI09G00540, ORUFI09G00560, ORUFI09G00580, ORUFI09G00610, ORUFI09G00760, ORUFI09G00770, ORUFI09G00780, ORUFI09G00790, ORUFI09G00910,
ORUFI09G00930, ORUFI09G01020, ORUFI09G01180, ORUFI09G01220, ORUFI09G01250, ORUFI09G01300, ORUFI09G01320, ORUFI09G01410, ORUFI09G01430, ORUFI09G01500, ORUFI09G01510, ORUFI09G01660, ORUFI09G01720, ORUFI09G01760, ORUFI09G01770, ORUFI09G01780, ORUFI09G01880, ORUFI09G01900, ORUFI09G02130, ORUFI09G02190, ORUFI09G02300, ORUFI09G02370, ORUFI09G02380, ORUFI09G02390, ORUFI09G02430,
ORUFI09G02510, ORUFI09G02700, ORUFI09G02740, ORUFI09G02800, ORUFI09G02840, ORUFI09G02850, ORUFI09G02890, ORUFI09G02900, ORUFI09G02930, ORUFI09G03010, ORUFI09G03020, ORUFI09G03030, ORUFI09G03180, ORUFI09G03310, ORUFI09G03440, ORUFI09G03450, ORUFI09G03480, ORUFI09G03530, ORUFI09G03540, ORUFI09G03560, ORUFI09G03640, ORUFI09G03670, ORUFI09G03700, ORUFI09G03720, ORUFI09G03730,
ORUFI09G03740, ORUFI09G03760, ORUFI09G03800, ORUFI09G03880, ORUFI09G03910, ORUFI09G03960, ORUFI09G04030, ORUFI09G04040, ORUFI09G04050, ORUFI09G04140, ORUFI09G04200, ORUFI09G04220, ORUFI09G04260, ORUFI09G04280, ORUFI09G04320, ORUFI09G04330, ORUFI09G04380, ORUFI09G04420, ORUFI09G04430, ORUFI09G04620, ORUFI09G04710, ORUFI09G04720, ORUFI09G04780, ORUFI09G04810, ORUFI09G04870,
ORUFI09G04920, ORUFI09G04930, ORUFI09G04940, ORUFI09G04950, ORUFI09G04970, ORUFI09G04990, ORUFI09G05010, ORUFI09G05020, ORUFI09G05040, ORUFI09G05080, ORUFI09G05330, ORUFI09G05370, ORUFI09G05410, ORUFI09G05430, ORUFI09G05440, ORUFI09G05480, ORUFI09G05500, ORUFI09G05530, ORUFI09G05540, ORUFI09G05610, ORUFI09G05620, ORUFI09G05660, ORUFI09G05690, ORUFI09G05700, ORUFI09G05710,
ORUFI09G05760, ORUFI09G05800, ORUFI09G06010, ORUFI09G06020, ORUFI09G06030, ORUFI09G06040, ORUFI09G06050, ORUFI09G06060, ORUFI09G06080, ORUFI09G06210, ORUFI09G06220, ORUFI09G06240, ORUFI09G06250, ORUFI09G06300, ORUFI09G06340, ORUFI09G06450, ORUFI09G06460, ORUFI09G06480, ORUFI09G06530, ORUFI09G06560, ORUFI09G06570, ORUFI09G06640, ORUFI09G06660, ORUFI09G06680, ORUFI09G06860,
ORUFI09G06870, ORUFI09G06890, ORUFI09G06920, ORUFI09G06940, ORUFI09G06950, ORUFI09G07000, ORUFI09G07020, ORUFI09G07080, ORUFI09G07240, ORUFI09G07250, ORUFI09G07280, ORUFI09G07300, ORUFI09G07310, ORUFI09G07370, ORUFI09G07410, ORUFI09G07490, ORUFI09G07580, ORUFI09G07680, ORUFI09G07690, ORUFI09G07810, ORUFI09G07880, ORUFI09G07910, ORUFI09G07930, ORUFI09G07950, ORUFI09G07960,
ORUFI09G08020, ORUFI09G08060, ORUFI09G08150, ORUFI09G08220, ORUFI09G08390, ORUFI09G08420, ORUFI09G08440, ORUFI09G08450, ORUFI09G08460, ORUFI09G08490, ORUFI09G08520, ORUFI09G08540, ORUFI09G08550, ORUFI09G08560, ORUFI09G08570, ORUFI09G08620, ORUFI09G08630, ORUFI09G08730, ORUFI09G08760, ORUFI09G08780, ORUFI09G08810, ORUFI09G08860, ORUFI09G08880, ORUFI09G08930, ORUFI09G08990,
ORUFI09G09010, ORUFI09G09050, ORUFI09G09080, ORUFI09G09110, ORUFI09G09180, ORUFI09G09260, ORUFI09G09290, ORUFI09G09340, ORUFI09G09370, ORUFI09G09430, ORUFI09G09440, ORUFI09G09470, ORUFI09G09490, ORUFI09G09580, ORUFI09G09680, ORUFI09G09690, ORUFI09G09820, ORUFI09G10070, ORUFI09G10100, ORUFI09G10190, ORUFI09G10260, ORUFI09G10370, ORUFI09G10410, ORUFI09G10420, ORUFI09G10470,
ORUFI09G10480, ORUFI09G10530, ORUFI09G10590, ORUFI09G10640, ORUFI09G10650, ORUFI09G10660, ORUFI09G10670, ORUFI09G10680, ORUFI09G10690, ORUFI09G10720, ORUFI09G10730, ORUFI09G10750, ORUFI09G10810, ORUFI09G10830, ORUFI09G10840, ORUFI09G10850, ORUFI09G10870, ORUFI09G10880, ORUFI09G10950, ORUFI09G10960, ORUFI09G10970, ORUFI09G11010, ORUFI09G11040, ORUFI09G11050, ORUFI09G11060,
ORUFI09G11120, ORUFI09G11130, ORUFI09G11210, ORUFI09G11260, ORUFI09G11270, ORUFI09G11300, ORUFI09G11420, ORUFI09G11470, ORUFI09G11490, ORUFI09G11500, ORUFI09G11600, ORUFI09G11660, ORUFI09G11690, ORUFI09G11780, ORUFI09G11790, ORUFI09G11800, ORUFI09G11850, ORUFI09G11920, ORUFI09G11930, ORUFI09G11990, ORUFI09G12010, ORUFI09G12020, ORUFI09G12050, ORUFI09G12120, ORUFI09G12130,
ORUFI09G12170, ORUFI09G12220, ORUFI09G12280, ORUFI09G12320, ORUFI09G12330, ORUFI09G12360, ORUFI09G12400, ORUFI09G12450, ORUFI09G12460, ORUFI09G12490, ORUFI09G12510, ORUFI09G12570, ORUFI09G12590, ORUFI09G12700, ORUFI09G12800, ORUFI09G12850, ORUFI09G12870, ORUFI09G12900, ORUFI09G12980, ORUFI09G12990, ORUFI09G13090, ORUFI09G13120, ORUFI09G13130, ORUFI09G13170, ORUFI09G13190,
ORUFI09G13380, ORUFI09G13400, ORUFI09G13430, ORUFI09G13480, ORUFI09G13490, ORUFI09G13500, ORUFI09G13590, ORUFI09G13600, ORUFI09G13700, ORUFI09G13830, ORUFI09G13870, ORUFI09G13890, ORUFI09G13990, ORUFI09G14030, ORUFI09G14060, ORUFI09G14100, ORUFI09G14170, ORUFI09G14210, ORUFI09G14220, ORUFI09G14230, ORUFI09G14300, ORUFI09G14340, ORUFI09G14390, ORUFI09G14400, ORUFI09G14410,
ORUFI09G14420, ORUFI09G14450, ORUFI09G14520, ORUFI09G14540, ORUFI09G14620, ORUFI09G14680, ORUFI09G14690, ORUFI09G14710, ORUFI09G14720, ORUFI09G14770, ORUFI09G14840, ORUFI09G14860, ORUFI09G14890, ORUFI09G14900, ORUFI09G14910, ORUFI09G14920, ORUFI09G14950, ORUFI09G15000, ORUFI09G15020, ORUFI09G15040, ORUFI09G15050, ORUFI09G15110, ORUFI09G15140, ORUFI09G15210, ORUFI09G15220,
ORUFI09G15350, ORUFI09G15370, ORUFI09G15380, ORUFI09G15460, ORUFI09G15500, ORUFI09G15510, ORUFI09G15520, ORUFI09G15580, ORUFI09G15600, ORUFI09G15610, ORUFI09G15640, ORUFI09G15670, ORUFI09G15710, ORUFI09G15720, ORUFI09G15750, ORUFI09G15770, ORUFI09G15780, ORUFI09G15850, ORUFI09G15950, ORUFI09G15960, ORUFI09G15970, ORUFI09G15990, ORUFI09G16000, ORUFI09G16020, ORUFI09G16050,
ORUFI09G16070, ORUFI09G16130, ORUFI09G16140, ORUFI09G16160, ORUFI09G16190, ORUFI09G16220, ORUFI09G16270, ORUFI09G16290, ORUFI09G16300, ORUFI09G16330, ORUFI09G16340, ORUFI09G16470, ORUFI09G16500, ORUFI09G16510, ORUFI09G16520, ORUFI09G16530, ORUFI09G16540, ORUFI09G16550, ORUFI09G16560, ORUFI09G16570, ORUFI09G16600, ORUFI09G16620, ORUFI09G16630, ORUFI09G16650, ORUFI09G16670
